A KEGG organism pathway
Organism: Sphingobacterium spiritivorum (Prokaryotes > Bacteria > Bacteroidota > Sphingobacterium)
Derived from the reference map by orthology, which does not show that the pathway is active here.

Reactions:
L-Leucine <=> 4-Methyl-2-oxopentanoate. L-Leucine + 2-Oxoglutarate <=> 4-Methyl-2-oxopentanoate + L-Glutamate (R01090, EC 2.6.1.42). Catalysed by branched-chain amino acid aminotransferase: I6J01_05365, I6J01_05855, I6J01_13465.
Enzyme N6-(dihydrolipoyl)lysine => Enzyme N6-(lipoyl)lysine. Enzyme N6-(dihydrolipoyl)lysine + NAD+ <=> Enzyme N6-(lipoyl)lysine + NADH + H+ (R07618, EC 1.8.1.4). Catalysed by dihydrolipoyl dehydrogenase: lpdA (I6J01_11795), lpdA (I6J01_11810).
(S)-3-Hydroxy-3-methylglutaryl-CoA => Acetoacetate. (S)-3-Hydroxy-3-methylglutaryl-CoA <=> Acetyl-CoA + Acetoacetate (R01360, EC 4.1.3.4). Catalysed by hydroxymethylglutaryl-CoA lyase: I6J01_19860.
L-Leucine <=> 4-Methyl-2-oxopentanoate. L-Leucine + H2O + NAD+ <=> 4-Methyl-2-oxopentanoate + Ammonia + NADH + H+ (R01088, EC 1.4.1.9). Catalysed by leucine dehydrogenase: I6J01_14390.
2-Methylbut-2-enoyl-CoA => (2S,3S)-3-Hydroxy-2-methylbutanoyl-CoA. (2S,3S)-3-Hydroxy-2-methylbutanoyl-CoA <=> 2-Methylbut-2-enoyl-CoA + H2O (R04204, EC 4.2.1.17). Catalysed by 3-hydroxyacyl-CoA dehydrogenase / enoyl-CoA hydratase / 3-hydroxybutyryl-CoA epimerase: I6J01_17525.
(2S,3S)-3-Hydroxy-2-methylbutanoyl-CoA <=> 2-Methylacetoacetyl-CoA. (2S,3S)-3-Hydroxy-2-methylbutanoyl-CoA + NAD+ <=> 2-Methylacetoacetyl-CoA + NADH + H+ (R04203, EC 1.1.1.35). Catalysed by 3-hydroxyacyl-CoA dehydrogenase / enoyl-CoA hydratase / 3-hydroxybutyryl-CoA epimerase: I6J01_17525.
2-Methylacetoacetyl-CoA => Propanoyl-CoA + Acetyl-CoA. Propanoyl-CoA + Acetyl-CoA <=> CoA + 2-Methylacetoacetyl-CoA (R00927, EC 2.3.1.16). Catalysed by acetyl-CoA acyltransferase: I6J01_06485.
Acetyl-CoA <=> Acetoacetyl-CoA. 2 Acetyl-CoA <=> CoA + Acetoacetyl-CoA (R00238, EC 2.3.1.16, 2.3.1.9). Catalysed by acetyl-CoA C-acetyltransferase: I6J01_17535; acetyl-CoA acyltransferase: I6J01_06485.
2-Methylprop-2-enoyl-CoA => (S)-3-Hydroxyisobutyryl-CoA. 2-Methylprop-2-enoyl-CoA + H2O <=> (S)-3-Hydroxyisobutyryl-CoA (R04224, EC 4.2.1.17). Catalysed by 3-hydroxyacyl-CoA dehydrogenase / enoyl-CoA hydratase / 3-hydroxybutyryl-CoA epimerase: I6J01_17525.
(S)-Methylmalonate semialdehyde => Methylmalonate. (S)-Methylmalonate semialdehyde + NAD+ + H2O <=> Methylmalonate + NADH + H+ (R03869, EC 1.2.1.3). Catalysed by aldehyde dehydrogenase (NAD+): I6J01_08790.
3-Methylcrotonyl-CoA <=> 3-Hydroxyisovaleryl-CoA. 3-Hydroxyisovaleryl-CoA <=> 3-Methylcrotonyl-CoA + H2O (R04137, EC 4.2.1.17). Catalysed by 3-hydroxyacyl-CoA dehydrogenase / enoyl-CoA hydratase / 3-hydroxybutyryl-CoA epimerase: I6J01_17525.
Acetoacetate => Acetoacetyl-CoA. ATP + Acetoacetate + CoA <=> AMP + Diphosphate + Acetoacetyl-CoA (R01357, EC 6.2.1.16). Catalysed by acetoacetyl-CoA synthetase: I6J01_00585.
L-Valine <=> 3-Methyl-2-oxobutanoic acid. L-Valine + 2-Oxoglutarate <=> 3-Methyl-2-oxobutanoic acid + L-Glutamate (R01214, EC 2.6.1.42). Catalysed by branched-chain amino acid aminotransferase: I6J01_05365, I6J01_05855, I6J01_13465.
L-Valine <=> 3-Methyl-2-oxobutanoic acid. L-Valine + H2O + NAD+ <=> 3-Methyl-2-oxobutanoic acid + Ammonia + NADH + H+ (R01434, EC 1.4.1.9). Catalysed by leucine dehydrogenase: I6J01_14390.
L-Isoleucine <=> (S)-3-Methyl-2-oxopentanoic acid. L-Isoleucine + 2-Oxoglutarate <=> (S)-3-Methyl-2-oxopentanoic acid + L-Glutamate (R02199, EC 2.6.1.42). Catalysed by branched-chain amino acid aminotransferase: I6J01_05365, I6J01_05855, I6J01_13465.

Name of this pathway: Valine, leucine and isoleucine degradation - Sphingobacterium spiritivorum
KEGG pathway sspi00280
Class: Metabolism > Amino acid metabolism
